Organism: Cajanus Cajan
Source: PigeonpeaCyc enzyme list, placed on PMN pathways by enzyme name (computationally predicted pathway/genome database)

Reactions in order:
1. H+ + 2 pyruvate => (S)-2-acetolactate + CO2 (EC 2.2.1.6)
   enzyme: acetolactate synthase, encoded by CAJAN_20473.1, CAJAN_08493.1, CAJAN_16995.1, CAJAN_47439.1
2. (S)-2-acetolactate + NADPH + H+ => (2R)-2,3-dihydroxy-3-methylbutanoate + NADP+ (EC 1.1.1.86)
   enzyme: (2R)-2,3-dihydroxy-3-methylbutanoate:NADP+ oxidoreductase (isomerizing), encoded by CAJAN_23877.1, CAJAN_27351.1
3. (2R)-2,3-dihydroxy-3-methylbutanoate => 3-methyl-2-oxobutanoate + H2O (EC 4.2.1.9)
   enzyme: 2,3-dihydroxy-isovalerate dehydratase, encoded by CAJAN_05313.1
4. L-glutamate + 3-methyl-2-oxobutanoate <=> L-valine + 2-oxoglutarate (EC 2.6.1.42)
   no enzyme is linked to this step in the database
5. L-threonine => (Z)-2-aminobutenoate + H2O
   enzyme: threonine deaminase, encoded by CAJAN_06192.1
6. (Z)-2-aminobutenoate => 2-iminobutanoate (spontaneous)
7. 2-iminobutanoate + H2O => 2-oxobutanoate + ammonium (EC 3.5.99.10; spontaneous)
   follows step 5
8. H+ + pyruvate + 2-oxobutanoate => (S)-2-aceto-2-hydroxybutanoate + CO2 (EC 2.2.1.6)
   no enzyme is linked to this step in the database
   follows step 5
9. H+ + (S)-2-aceto-2-hydroxybutanoate + NADPH => (R)-2,3-dihydroxy-3-methylpentanoate + NADP+ (EC 1.1.1.86)
   no enzyme is linked to this step in the database
10. (R)-2,3-dihydroxy-3-methylpentanoate => (3S)-3-methyl-2-oxopentanoate + H2O (EC 4.2.1.9)
   no enzyme is linked to this step in the database
11. L-glutamate + (3S)-3-methyl-2-oxopentanoate => L-isoleucine + 2-oxoglutarate (EC 2.6.1.42)
   no enzyme is linked to this step in the database

Genes (8): CAJAN_20473.1, CAJAN_08493.1, CAJAN_16995.1, CAJAN_47439.1, CAJAN_23877.1, CAJAN_27351.1, CAJAN_05313.1, CAJAN_06192.1

This is the pathway superpathway of isoleucine and valine biosynthesis

Identifier: ILE-VAL-PWY
Pathway class: Amino acid families
Sub-pathways: L-isoleucine biosynthesis I (from threonine); L-valine biosynthesis
Evidence in the reference record: computational
